Molybdopterin biosynthesis in Fontibacillus phaseoli

Class: Cofactor biosynthesis. Proteins placed by automatic annotation (unreviewed entries).

Member: molybdopterin molybdotransferase (EC 2.10.1.1). Genes: DFP94_1011190 (A0A369BQA7)
  adenylyl-molybdopterin + molybdate = Mo-molybdopterin + AMP + H(+) [RHEA:35047]
Member: GTP 3',8-cyclase (EC 4.1.99.22). Genes: moaA (DFP94_1011456, A0A369BQF1)
  GTP + AH2 + S-adenosyl-L-methionine = (8S)-3',8-cyclo-7,8-dihydroguanosine 5'-triphosphate + 5'-deoxyadenosine + L-methionine + A + H(+) [RHEA:49576]
Member: cyclic pyranopterin monophosphate synthase (EC 4.6.1.17). Genes: moaC (DFP94_103234, A0A369BG30)
  (8S)-3',8-cyclo-7,8-dihydroguanosine 5'-triphosphate = cyclic pyranopterin phosphate + diphosphate [RHEA:49580]
Other members. Genes: DFP94_110154 (A0A369B6E1)
